PWY-8346 in Undaria pinnatifida
Subsystem of 16bestgem Undaria pinnatifida, a genome-scale metabolic model of Undaria pinnatifida. It holds 3 reactions and 5 genes.

1. 4-Aminobutanoate:2-oxoglutarate aminotransferase
   4-aminobutanoate + 2-oxoglutarate ⇌ L-glutamate + succinate semialdehyde  (cytosol)
   Genes: UNPIN0615CG0030

2. Succinate-semialdehyde:NAD+ oxidoreductase
   succinate semialdehyde + H2O + NAD+ → succinate + NADH + 2 H+  (cytosol)
   Genes: UNPIN0017CG0270

3. L-glutamate:ferredoxin oxidoreductase (transaminating)
   2-oxoglutarate + L-glutamine + 2 a reduced ferredoxin [iron-sulfur] cluster + 2 H+ → 2 L-glutamate + 2 an oxidized ferredoxin [iron-sulfur] cluster  (cytosol)
   Genes: (UNPIN0002CG0440) or (UNPIN0706CG0040 and UNPIN0706CG0050)

Genes: UNPIN0615CG0030, UNPIN0002CG0440, UNPIN0706CG0040, UNPIN0706CG0050, UNPIN0017CG0270